L-lysine degradation via saccharopine pathway in Bartonella rattimassiliensis 15908

Class: Amino-acid degradation. Proteins placed by automatic annotation (unreviewed entries).

Sub-pathway: glutaryl-CoA from L-lysine
Step 6 of 6: dihydrolipoyllysine-residue succinyltransferase (EC 2.3.1.61). Genes: MCY_00947 (J0QIM9)
  N(6)-[(R)-dihydrolipoyl]-L-lysyl-[protein] + succinyl-CoA = N(6)-[(R)-S(8)-succinyldihydrolipoyl]-L-lysyl-[protein] + CoA [RHEA:15213]
